Selenocysteinyl-tRNA(Sec) biosynthesis in Steatornis caripensis

Class: Aminoacyl-tRNA biosynthesis. Proteins placed by automatic annotation (unreviewed entries).

Sub-pathway: selenocysteinyl-tRNA(Sec) from L-seryl-tRNA(Sec) (archaeal/eukaryal route)
Step 2 of 2: O-phospho-L-seryl-tRNA(Sec):L-selenocysteinyl-tRNA synthase (EC 2.9.1.2). Genes: Sepsecs (STECAR_R09566, A0A7K6W5E0)
  O-phospho-L-seryl-tRNA(Sec) + selenophosphate + H2O = L-selenocysteinyl-tRNA(Sec) + 2 phosphate [RHEA:25041]
